Pentose phosphate pathway in Chryseobacterium elymi

Class: Carbohydrate degradation. Proteins placed by automatic annotation (unreviewed entries).

Sub-pathway: D-glyceraldehyde 3-phosphate and beta-D-fructose 6-phosphate from D-ribose 5-phosphate and D-xylulose 5-phosphate (non-oxidative stage)
Step 2 of 3: transaldolase (EC 2.2.1.2). Genes: fsa (DRF60_20225, A0A3D9D2V3), fsa (DRF60_08125, A0A3D9DN27)
  D-sedoheptulose 7-phosphate + D-glyceraldehyde 3-phosphate = D-erythrose 4-phosphate + beta-D-fructose 6-phosphate [RHEA:17053]
